# D-Amino acid metabolism - Streptomyces huasconensis
KEGG pathway shk00470
Organism: Streptomyces huasconensis (Prokaryotes > Bacteria > Actinomycetota > Streptomyces)
Genes are placed on KEGG's reference pathway by orthology. The organism may not use every step.
Class: Metabolism > Metabolism of other amino acids

## Reactions
- cis-4-Hydroxy-D-proline => 1-Pyrroline-4-hydroxy-2-carboxylate. cis-4-Hydroxy-D-proline + Acceptor <=> 1-Pyrroline-4-hydroxy-2-carboxylate + Reduced acceptor (R11428, EC 1.5.99.-). Catalysed by D-hydroxyproline dehydrogenase subunit beta: J2N69_32160; D-hydroxyproline dehydrogenase subunit alpha: J2N69_32150.
- 1-Pyrroline-4-hydroxy-2-carboxylate => 2,5-Dioxopentanoate. 1-Pyrroline-4-hydroxy-2-carboxylate + H2O <=> 2,5-Dioxopentanoate + Ammonia (R02280, EC 3.5.4.22). Catalysed by 1-pyrroline-4-hydroxy-2-carboxylate deaminase: J2N69_32145.
- D-Arginine => D-Ornithine. D-Arginine + H2O <=> D-Ornithine + Urea (R02458, EC 3.5.3.10). Catalysed by guanidinobutyrase / D-arginase: speB (J2N69_12575).
- L-Alanine <=> D-Alanine (R00401, EC 5.1.1.1). Catalysed by alanine racemase: alr (J2N69_22220).
- D-Alanine => D-Alanyl-D-alanine. ATP + 2 D-Alanine <=> ADP + Orthophosphate + D-Alanyl-D-alanine (R01150, EC 6.3.2.4). Catalysed by D-alanine-D-alanine ligase: J2N69_26655.
- D-Glutamine => D-Glutamate. D-Glutamine + H2O <=> D-Glutamate + Ammonia (R01579, EC 3.5.1.2). Catalysed by glutaminase: J2N69_00840; phosphoribosylformylglycinamidine synthase subunit PurQ / glutaminase: purQ (J2N69_17675).
- D-Glutamate => UDP-N-acetylmuramoyl-L-alanyl-D-glutamate. ATP + UDP-N-acetylmuramoyl-L-alanine + D-Glutamate <=> ADP + Orthophosphate + UDP-N-acetylmuramoyl-L-alanyl-D-glutamate (R02783, EC 6.3.2.9). Catalysed by UDP-N-acetylmuramoylalanine--D-glutamate ligase: murD (J2N69_08930).
- L-Glutamate <=> D-Glutamate (R00260, EC 5.1.1.3). Catalysed by glutamate racemase: J2N69_03910.
- L-Proline <=> D-Proline (R01255, EC 5.1.1.4). Catalysed by proline racemase: J2N69_32140.
- LL-2,6-Diaminoheptanedioate <=> meso-2,6-Diaminoheptanedioate (R02735, EC 5.1.1.7). Catalysed by diaminopimelate epimerase: dapF (J2N69_27650).
- meso-2,6-Diaminoheptanedioate => L-Lysine. meso-2,6-Diaminoheptanedioate <=> L-Lysine + CO2 (R00451, EC 4.1.1.20). Catalysed by diaminopimelate decarboxylase: lysA (J2N69_25380), lysA (J2N69_02090), J2N69_14275.
